# Caprolactam degradation - Aeromonas simiae
KEGG pathway asim00930
Organism: Aeromonas simiae (Prokaryotes > Bacteria > other Gammaproteobacteria > Aeromonas)
Projected from a reference pathway through KEGG orthologs, so not all of it need apply to this organism.
Class: Metabolism > Xenobiotics biodegradation and metabolism

Reactions:
5-Carboxy-2-pentenoyl-CoA => (3S)-3-Hydroxyadipyl-CoA. 5-Carboxy-2-pentenoyl-CoA + H2O <=> (3S)-3-Hydroxyadipyl-CoA (R06942, EC 4.2.1.17). Catalysed by 3-hydroxyacyl-CoA dehydrogenase / enoyl-CoA hydratase / 3-hydroxybutyryl-CoA epimerase: fadJ (FE240_07250); 3-hydroxyacyl-CoA dehydrogenase / enoyl-CoA hydratase / 3-hydroxybutyryl-CoA epimerase / enoyl-CoA isomerase: fadB (FE240_18435).
(3S)-3-Hydroxyadipyl-CoA => 3-Oxoadipyl-CoA. (3S)-3-Hydroxyadipyl-CoA + NAD+ <=> 3-Oxoadipyl-CoA + NADH + H+ (R06941, EC 1.1.1.35). Catalysed by 3-hydroxyacyl-CoA dehydrogenase / enoyl-CoA hydratase / 3-hydroxybutyryl-CoA epimerase: fadJ; 3-hydroxyacyl-CoA dehydrogenase / enoyl-CoA hydratase / 3-hydroxybutyryl-CoA epimerase / enoyl-CoA isomerase: fadB.
